IMP biosynthesis via de novo pathway in Slackia equolifaciens

Class: Purine metabolism. Proteins placed by automatic annotation (unreviewed entries).

Sub-pathway: IMP from 5-formamido-1-(5-phospho-D-ribosyl)imidazole-4-carboxamide
Step 1 of 1: IMP cyclohydrolase (EC 3.5.4.10); phosphoribosylaminoimidazolecarboxamide formyltransferase (EC 2.1.2.3). Genes: purH (DMP06_05645, A0A3N0AZC1)
  IMP + H2O = 5-formamido-1-(5-phospho-D-ribosyl)imidazole-4-carboxamide [RHEA:18445]
  (6R)-10-formyltetrahydrofolate + 5-amino-1-(5-phospho-beta-D-ribosyl)imidazole-4-carboxamide = 5-formamido-1-(5-phospho-D-ribosyl)imidazole-4-carboxamide + (6S)-5,6,7,8-tetrahydrofolate [RHEA:22192]

Sub-pathway: N(1)-(5-phospho-D-ribosyl)glycinamide from 5-phospho-alpha-D-ribose 1-diphosphate
Step 1 of 2: amidophosphoribosyltransferase (EC 2.4.2.14). Genes: purF (DMP06_05665, A0A3N0B0T4), DMP06_00475 (A0A3N0B523)
  5-phospho-beta-D-ribosylamine + L-glutamate + diphosphate = 5-phospho-alpha-D-ribose 1-diphosphate + L-glutamine + H2O [RHEA:14905]
Step 2 of 2: phosphoribosylamine--glycine ligase (EC 6.3.4.13). Genes: purD (DMP06_08315, A0A3N0AW92)
  5-phospho-beta-D-ribosylamine + glycine + ATP = N(1)-(5-phospho-beta-D-ribosyl)glycinamide + ADP + phosphate + H(+) [RHEA:17453]

Sub-pathway: N(2)-formyl-N(1)-(5-phospho-D-ribosyl)glycinamide from N(1)-(5-phospho-D-ribosyl)glycinamide (10-formyl THF route)
Step 1 of 1: phosphoribosylglycinamide formyltransferase 1 (EC 2.1.2.2). Genes: purN (DMP06_05655, A0A3N0B075)
  N(1)-(5-phospho-beta-D-ribosyl)glycinamide + (6R)-10-formyltetrahydrofolate = N(2)-formyl-N(1)-(5-phospho-beta-D-ribosyl)glycinamide + (6S)-5,6,7,8-tetrahydrofolate + H(+) [RHEA:15053]

Sub-pathway: 5-amino-1-(5-phospho-D-ribosyl)imidazole from N(2)-formyl-N(1)-(5-phospho-D-ribosyl)glycinamide
Step 2 of 2: phosphoribosylformylglycinamidine cyclo-ligase (EC 6.3.3.1). Genes: purM (DMP06_05660, A0A3N0AZB0)
  2-formamido-N(1)-(5-O-phospho-beta-D-ribosyl)acetamidine + ATP = 5-amino-1-(5-phospho-beta-D-ribosyl)imidazole + ADP + phosphate + H(+) [RHEA:23032]

Sub-pathway: 5-amino-1-(5-phospho-D-ribosyl)imidazole-4-carboxylate from 5-amino-1-(5-phospho-D-ribosyl)imidazole (N5-CAIR route)
Step 2 of 2: 5-(carboxyamino)imidazole ribonucleotide mutase (EC 5.4.99.18). Genes: purE (DMP06_03845, A0A3N0B1W9)
  5-carboxyamino-1-(5-phospho-D-ribosyl)imidazole + H(+) = 5-amino-1-(5-phospho-D-ribosyl)imidazole-4-carboxylate [RHEA:13193]

Sub-pathway: 5-amino-1-(5-phospho-D-ribosyl)imidazole-4-carboxamide from 5-amino-1-(5-phospho-D-ribosyl)imidazole-4-carboxylate
Step 1 of 2: phosphoribosylaminoimidazolesuccinocarboxamide synthase (EC 6.3.2.6). Genes: purC (DMP06_09555, A0A3N0AT26)
  5-amino-1-(5-phospho-D-ribosyl)imidazole-4-carboxylate + L-aspartate + ATP = (2S)-2-[5-amino-1-(5-phospho-beta-D-ribosyl)imidazole-4-carboxamido]succinate + ADP + phosphate + 2 H(+) [RHEA:22628]
Step 2 of 2: adenylosuccinate lyase (EC 4.3.2.2). Genes: DMP06_10965 (A0A3N0AS35)
  N(6)-(1,2-dicarboxyethyl)-AMP = fumarate + AMP [RHEA:16853]
  (2S)-2-[5-amino-1-(5-phospho-beta-D-ribosyl)imidazole-4-carboxamido]succinate = 5-amino-1-(5-phospho-beta-D-ribosyl)imidazole-4-carboxamide + fumarate [RHEA:23920]
